AMP biosynthesis via salvage pathway in Parafrankia colletiae

Class: Purine metabolism. Proteins placed by automatic annotation (unreviewed entries).

Sub-pathway: AMP from ADP
Step 1 of 1: adenylate kinase (EC 2.7.4.3). Genes: adk (CC117_06235, A0A1S1Q6M1), adk (CC117_03875, A0A1S1QVX4), adk (CC117_01930, A0A1S1RJX8)
  AMP + ATP = 2 ADP [RHEA:12973]

Sub-pathway: AMP from adenine
Step 1 of 1: adenine phosphoribosyltransferase (EC 2.4.2.7). Genes: apt (CC117_11470, A0A1S1RBM0)
  AMP + diphosphate = 5-phospho-alpha-D-ribose 1-diphosphate + adenine [RHEA:16609]
